# Pyruvate metabolism - Sporomusa aerivorans
KEGG pathway saei00620
Organism: Sporomusa aerivorans (Prokaryotes > Bacteria > other Bacillota > Sporomusa)
The steps and any description are KEGG's general ones. This genome's genes are matched to them by orthology.
Only part of this genome's gene assignments is listed here.
Class: Metabolism > Carbohydrate metabolism

Reactions
  Acetyl-CoA <=> Acetyl phosphate. Acetyl-CoA + Orthophosphate <=> CoA + Acetyl phosphate (R00230, EC 2.3.1.8). Catalysed by putative phosphotransacetylase: pduL_1 (SATMO3_16050), pduL_3 (SATMO3_54790).
  Methylglyoxal => Pyruvate. Methylglyoxal + NAD+ + H2O <=> Pyruvate + NADH + H+ (R00203, EC 1.2.1.22). Catalysed by lactaldehyde dehydrogenase / glycolaldehyde dehydrogenase: aldA (SATMO3_50830).
  (S)-Lactaldehyde => (S)-Lactate. (S)-Lactaldehyde + NAD+ + H2O <=> (S)-Lactate + NADH + H+ (R01446, EC 1.2.1.22). Catalysed by lactaldehyde dehydrogenase / glycolaldehyde dehydrogenase: aldA.
